A KEGG organism pathway
Organism: Aggregatimonas sangjinii (Prokaryotes > Bacteria > Bacteroidota > Aggregatimonas)
The steps and any description are KEGG's general ones. This genome's genes are matched to them by orthology.

Reaction sequence 1 (genes listed for only part of it)
1) 3-Phospho-D-glycerate => 3-Phosphonooxypyruvate. 3-Phospho-D-glycerate + NAD+ <=> 3-Phosphonooxypyruvate + NADH + H+ (R01513, EC 1.1.1.95). Catalysed by D-3-phosphoglycerate dehydrogenase / 2-oxoglutarate reductase: FGM00_06575, FGM00_08115, serA (FGM00_09400), FGM00_15215.
2) 3-Phosphonooxypyruvate => O-Phospho-L-serine. O-Phospho-L-serine + 2-Oxoglutarate <=> 3-Phosphonooxypyruvate + L-Glutamate (R04173, EC 2.6.1.52). Catalysed by phosphoserine aminotransferase: serC (FGM00_06580).
3) O-Phospho-L-serine => L-Serine. Reaction R00582. No gene is listed for this step.

Reaction sequence 2 (genes listed for only part of it)
1) Formaldehyde => Glycerone. Reaction R01440. No gene is listed for this step.
2) Glycerone => Glycerone phosphate. Reaction R01011. No gene is listed for this step.
3) Glycerone phosphate <=> D-Fructose 1,6-bisphosphate. D-Fructose 1,6-bisphosphate <=> Glycerone phosphate + D-Glyceraldehyde 3-phosphate (R01068, EC 4.1.2.13). Catalysed by fructose-bisphosphate aldolase, class II: fbaA (FGM00_02740).
4) D-Fructose 1,6-bisphosphate => D-Fructose 6-phosphate. D-Fructose 1,6-bisphosphate + H2O <=> D-Fructose 6-phosphate + Orthophosphate (R00762, EC 3.1.3.11). Catalysed by fructose-1,6-bisphosphatase I: FGM00_15290.

Further reactions
* Glycine => L-Serine. 5,10-Methylenetetrahydrofolate + Glycine + H2O <=> Tetrahydrofolate + L-Serine (R00945, EC 2.1.2.1). Catalysed by glycine hydroxymethyltransferase: FGM00_08970.
* 2-Phospho-D-glycerate <=> Phosphoenolpyruvate. 2-Phospho-D-glycerate <=> Phosphoenolpyruvate + H2O (R00658, EC 4.2.1.11). Catalysed by enolase 1/2/3: FGM00_13315.
* Phosphoenolpyruvate => Oxaloacetate. Orthophosphate + Oxaloacetate <=> H2O + Phosphoenolpyruvate + CO2 (R00345, EC 4.1.1.31). Catalysed by phosphoenolpyruvate carboxylase: FGM00_03375.
* Oxaloacetate => (S)-Malate. (S)-Malate + NAD+ <=> Oxaloacetate + NADH + H+ (R00342, EC 1.1.1.37). Catalysed by malate dehydrogenase: mdh (FGM00_12635).
* Acetate <=> Acetyl phosphate. ATP + Acetate <=> ADP + Acetyl phosphate (R00315, EC 2.7.2.1). Catalysed by acetate kinase: FGM00_10120.
* Acetyl phosphate <=> Acetyl-CoA. Acetyl-CoA + Orthophosphate <=> CoA + Acetyl phosphate (R00230, EC 2.3.1.8). Catalysed by phosphate acetyltransferase: FGM00_10115.
* Acetate <=> Acetyl-CoA. ATP + Acetate + CoA <=> AMP + Diphosphate + Acetyl-CoA (R00235, EC 6.2.1.1). Catalysed by acetyl-CoA synthetase: acs (FGM00_05695).
* (2R)-3-Sulfolactate => 3-Sulfopyruvate. (2R)-3-Sulfolactate + NAD+ <=> 3-Sulfopyruvate + NADH + H+ (R07136, EC 1.1.1.37). Catalysed by malate dehydrogenase: mdh.
* D-Fructose 6-phosphate => D-Fructose 1,6-bisphosphate. ATP + D-Fructose 6-phosphate <=> ADP + D-Fructose 1,6-bisphosphate (R00756, EC 2.7.1.11). Catalysed by 6-phosphofructokinase 1: pfkA (FGM00_05830).
* L-Serine => 5,10-Methylenetetrahydromethanopterin. L-Serine + 5,6,7,8-Tetrahydromethanopterin <=> 5,10-Methylenetetrahydromethanopterin + Glycine + H2O (R09099, EC 2.1.2.1). Catalysed by glycine hydroxymethyltransferase: FGM00_08970.
* 2-Phospho-D-glycerate <=> 3-Phospho-D-glycerate (R01518, EC 5.4.2.12). Catalysed by 2,3-bisphosphoglycerate-independent phosphoglycerate mutase: FGM00_03000.

Compounds on the reference map, across all species
CO2; Pyruvate; Acetyl-CoA; Acetate; Oxaloacetate; Glycine; Glyoxylate; Formate; L-Serine; Formaldehyde; Phosphoenolpyruvate; L-Tyrosine; D-Fructose 6-phosphate; Tetrahydrofolate; Glycerone phosphate; D-Glyceraldehyde 3-phosphate; Methanol; 5,10-Methylenetetrahydrofolate; (S)-Malate; Hydroxypyruvate; Glycerone; 3-Phospho-D-glycerate; D-Ribulose 5-phosphate; Methylamine; Acetyl phosphate; D-Xylulose 5-phosphate; CO; D-Glycerate; 2-Oxoadipate; D-Fructose 1,6-bisphosphate; Tyramine; Dimethylamine; Trimethylamine; Sulfoacetaldehyde; 2-Phospho-D-glycerate; Methanofuran; Coenzyme F420; Formylmethanofuran; O-Phospho-L-serine; S-Formylglutathione; N-Methyl-L-glutamate; Reduced coenzyme F420; Trimethylamine N-oxide; 5,6,7,8-Tetrahydromethanopterin; 5-Formyl-5,6,7,8-tetrahydromethanopterin; Methane; 3-Phosphonooxypyruvate; Coenzyme M; 2-(Methylthio)ethanesulfonate; 5,10-Methenyltetrahydromethanopterin; L-Malyl-CoA; 5,10-Methylenetetrahydromethanopterin; 5-Methyl-5,6,7,8-tetrahydromethanopterin; Coenzyme B; 5-Amino-6-(1-D-ribitylamino)uracil; Coenzyme M 7-mercaptoheptanoylthreonine-phosphate heterodisulfide; 3-Sulfopyruvate; D-arabino-Hex-3-ulose 6-phosphate; (2R)-O-Phospho-3-sulfolactate; (2R)-3-Sulfolactate; S-(Hydroxymethyl)glutathione; (R)-(Homo)2-citrate; 2-Oxopimelate; 2-Oxosuberate; 7-Oxoheptanoic acid; 7-Mercaptoheptanoic acid; 7-Mercaptoheptanoylthreonine; (-)-threo-Iso(homo)2-citrate; (R)-(Homo)3-citrate; (-)-threo-Iso(homo)3-citrate; 5-Methyl-H4SPT; Tetrahydrosarcinapterin; Coenzyme F420-3; Coenzyme F420-1; Coenzyme F420-0; 7,8-Didemethyl-8-hydroxy-5-deazariboflavin; (2S)-Lactyl-2-diphospho-5'-guanosine; (2S)-2-Phospholactate; cis-(Homo)2-aconitate; cis-(Homo)3-aconitate; gamma-Glutamyltyramine; (5-Formylfuran-3-yl)methyl phosphate; [5-(Aminomethyl)furan-3-yl]methyl phosphate; [5-(Aminomethyl)furan-3-yl]methyl diphosphate; (4-{4-[2-(gamma-L-Glutamylamino)ethyl]phenoxymethyl}furan-2-yl)methanamine; 5-Amino-5-(4-hydroxybenzyl)-6-(D-ribitylimino)-5,6-dihydrouracil; Dehydro coenzyme F420-0; Enolpyruvoyl-2-diphospho-5'-guanosine

This pathway is Methane metabolism - Aggregatimonas sangjinii.
KEGG pathway asag00680
Class: Metabolism > Energy metabolism

Methane is metabolized principally by methanotrophs and methanogens in the global carbon cycle. Methanotrophs consume methane as the only source of carbon, while methanogens produce methane as a metabolic byproduct. Methylotrophs, which are microorganisms that can obtain energy for growth by oxidizing one-carbon compounds, such as methanol and methane, are situated between methanotrophs and methanogens. Methanogens can obtain energy for growth by converting a limited number of substrates to methane under anaerobic conditions. Three types of methanogenic pathways are known: CO2 to methane, methanol to methane, and acetate to methane. Methanogens use 2-mercaptoethanesulfonate (CoM; coenzyme M) as the terminal methyl carrier in methanogenesis and have four enzymes for CoM biosynthesis. Coenzyme B-Coenzyme M heterodisulfide reductase (Hdr), requiring for the final reaction steps of methanogenic pathway, is divided into two types: cytoplasmic HdrABC in most methanogens and membrane-bound HdrED in Methanosarcina species. In methanotrophs and methyltrophs methane is oxidized to form formaldehyde, which is at the diverging point for further oxidation to CO2 for energy source and assimilation for biosynthesis. There are three pathways that convert formaldehyde to C2 or C3 compounds: serine pathway, ribulose monophosphate pathway, and xylulose monophosphate pathway. The first two pathways are found in prokaryotes and the third is found in yeast. As a special case of methylotrophs, various amines can be used as carbon sources in trimethylamine metabolism.

Related pathways
* Glycolysis / Gluconeogenesis; Pentose phosphate pathway; Glycine, serine and threonine metabolism; Lysine biosynthesis; Glyoxylate and dicarboxylate metabolism; Other carbon fixation pathways; Riboflavin metabolism; Folate biosynthesis; Nitrogen metabolism; Sulfur metabolism
